One subsystem of Chlorella Ohadii GEM (fayazsoleymani/c_ohadii_GEM), a genome-scale metabolic model of Chlorella ohadii: 4 reactions and 2 genes.
The model file names no subsystems; reactions are grouped by the subsystem or pathway that their identifiers have in BiGG, VMH, KEGG or MetaCyc, so a group may be only a fragment of its pathway.

- (+)-cis-abscisic aldehyde [cytoplasm] + oxygen [cytoplasm] + H2O [cytoplasm] + 7.82907e-06 prot_KAI7844182.1 [0] -> 2-cis-abscisate [cytoplasm] + hydrogen peroxide [cytoplasm] + H+ [cytoplasm]. abscisic-aldehyde:oxygen oxidoreductase (EC 1.2.3.14), encoded by KAI7844612.1.
- violaxanthin -> trans-neoxanthin in the cytoplasm. neoxanthin synthase (EC 5.3.99.9), no gene assigned.
- trans-neoxanthin -> 9'-cis-neoxanthin in the cytoplasm. neoxanthin isomerase, no gene assigned.
- 9'-cis-neoxanthin [cytoplasm] + oxygen [cytoplasm] + 0.000163989 prot_KAI7844182.1 [0] -> 2-cis,4-trans-xanthoxin [cytoplasm] + (3S,5R,6R)-3,5-dihydroxy-6,7-didehydro-5,6-dihydro-12'-apo-beta-caroten-12'-al [cytoplasm]. 9-cis-epoxycarotenoid dioxygenase (EC 1.13.11.51), encoded by KAI7842792.1.

Subsystem: abscisic acid biosynthesis